Organism: Eulacestoma nigropectus. Proteins placed by automatic annotation (unreviewed entries).

Member: molybdopterin molybdotransferase (EC 2.10.1.1); molybdopterin adenylyltransferase (EC 2.7.7.75). Genes: Gphn (EULNIG_R02415, A0A7K8D8H5)
  adenylyl-molybdopterin + molybdate = Mo-molybdopterin + AMP + H(+) [RHEA:35047]
  molybdopterin + ATP + H(+) = adenylyl-molybdopterin + diphosphate [RHEA:31331]
Other members. Genes: Mocs1_0 (EULNIG_R09651, A0A7K8DCL3), Mocs2_1 (EULNIG_R15595, A0A7K8DGP0)

Pathway: molybdopterin biosynthesis (cofactor biosynthesis) in Eulacestoma nigropectus.
